Organism: Geminocystis herdmanii PCC 6308, genome GCF_000332235.1 (Cyanobacteriota); 10 of 12 orthologous groups of one pathway present.

- ArgA, N-acetylglutamate synthase (COG1246; EC 2.3.1.1): SYN6308_RS08080 (WP_017293932.1, 156 aa), SYN6308_RS12415 (WP_017294769.1, 154 aa), SYN6308_RS23255 (WP_017293173.1, 240 aa)
  L-glutamate + acetyl-CoA = N-acetyl-L-glutamate + CoA + H(+)
- ArgJ, Glutamate N-acetyltransferase (ornithine transacetylase) (COG1364; EC 2.3.1.1;EC 2.3.1.35): SYN6308_RS05660 (WP_017293467.1, 413 aa)
  L-glutamate + acetyl-CoA = N-acetyl-L-glutamate + CoA + H(+); N(2)-acetyl-L-ornithine + L-glutamate = N-acetyl-L-glutamate + L-ornithine
- ArgB, N-acetylglutamate kinase (COG0548; EC 2.7.2.8): SYN6308_RS15170 (WP_017295301.1, 295 aa)
  N-acetyl-L-glutamate + ATP = N-acetyl-L-glutamyl 5-phosphate + ADP
- ArgC, N-acetyl-gamma-glutamylphosphate reductase (COG0002; EC 1.2.1.38): SYN6308_RS11035 (WP_017294502.1, 352 aa)
  N-acetyl-L-glutamate 5-semialdehyde + phosphate + NADP(+) = N-acetyl-L-glutamyl 5-phosphate + NADPH + H(+)
- ArgD, Acetylornithine aminotransferase (COG4992; EC 2.6.1.11;EC 2.6.1.17): SYN6308_RS01230 (WP_026101850.1, 418 aa)
  N(2)-acetyl-L-ornithine + 2-oxoglutarate = N-acetyl-L-glutamate 5-semialdehyde + L-glutamate; N-succinyl-(2S,6S)-2,6-diaminopimelate + 2-oxoglutarate = (S)-2-succinylamino-6-oxoheptanedioate + L-glutamate
- CarA, Carbamoylphosphate synthase small subunit (COG0505; EC 6.3.5.5): SYN6308_RS16830 (WP_017295619.1, 378 aa)
  hydrogencarbonate + L-glutamine + 2 ATP + H2O = carbamoyl phosphate + L-glutamate + 2 ADP + phosphate + 2 H(+)
- CarB, Carbamoylphosphate synthase large subunit (COG0458; EC 6.3.5.5): SYN6308_RS03235 (WP_017292996.1, 1082 aa)
  hydrogencarbonate + L-glutamine + 2 ATP + H2O = carbamoyl phosphate + L-glutamate + 2 ADP + phosphate + 2 H(+)
- ArgF, Ornithine carbamoyltransferase (COG0078; EC 2.1.3.3): SYN6308_RS19110 (WP_017296063.1, 307 aa)
  carbamoyl phosphate + L-ornithine = L-citrulline + phosphate + H(+)
- ArgG, Argininosuccinate synthase (COG0137; EC 6.3.4.5): SYN6308_RS14890 (WP_017295247.1, 402 aa)
  L-citrulline + L-aspartate + ATP = 2-(N(omega)-L-arginino)succinate + AMP + diphosphate + H(+)
- ArgH, Argininosuccinate lyase (COG0165; EC 4.3.2.1): SYN6308_RS00500 (WP_017292463.1, 460 aa)
  2-(N(omega)-L-arginino)succinate = fumarate + L-arginine
Not found in this genome: ArgD (COG0160), ArgE (COG0624)

Pathway or system: Arginine biosynthesis.
